fwgem Scytosiphon promiscuus MALE: succinate to chytochrome c oxidase via cytochrome c6
Organism: Scytosiphon promiscuus
3 reactions and 11 genes.

1. cytochrome-c oxidase (RXN-21237)
   dioxygen [cytosol] + 4 a reduced cytochrome c6 [cytosol] + 8 H+ [cytosol] => 4 H+ [extracellular] + 4 an oxidized cytochrome c6 [cytosol] + 2 H2O [cytosol]
   Genes: (S_promiscuus_M_contig19_4638_1) or (S_promiscuus_M_contig98_19205_1) or (S_promiscuus_M_contig43_13390_1) or (S_promiscuus_M_contig10_979_1) or (S_promiscuus_M_contig98_19199_1)

2. RXN1YI0-20
   2 an oxidized cytochrome c6 [cytosol] + a plastoquinol [cytosol] + 2 H+ [extracellular] => 4 H+ [cytosol] + 2 a reduced cytochrome c6 [cytosol] + a plastoquinone [cytosol]
   Genes: (S_promiscuus_M_contig49_14162_1 and S_promiscuus_M_contig55_15611_1) or (S_promiscuus_M_contig49_14162_1) or (S_promiscuus_M_contig55_15611_1)

3. RXN1YI0-14
   succinate [extracellular] + a plastoquinone [cytosol] => fumarate [extracellular] + a plastoquinol [cytosol]
   Genes: (S_promiscuus_M_contig60_16627_1) or (S_promiscuus_M_contig19_4366_1) or (S_promiscuus_M_contig26_7677_1) or (S_promiscuus_M_contig20_5968_1)

Genes: S_promiscuus_M_contig19_4638_1, S_promiscuus_M_contig98_19205_1, S_promiscuus_M_contig43_13390_1, S_promiscuus_M_contig10_979_1, S_promiscuus_M_contig98_19199_1, S_promiscuus_M_contig60_16627_1, S_promiscuus_M_contig19_4366_1, S_promiscuus_M_contig26_7677_1, S_promiscuus_M_contig20_5968_1, S_promiscuus_M_contig49_14162_1, S_promiscuus_M_contig55_15611_1